Leukotriene B4 biosynthesis in Pangasianodon hypophthalmus

Class: Lipid metabolism. Proteins placed by automatic annotation (unreviewed entries).

Member: leukotriene-A4 hydrolase (EC 3.3.2.6). Genes: PHYPO_G00089770 (A0A5N5LHK1)
  leukotriene A4 + H2O = leukotriene B4 [RHEA:22324]
